Pectin degradation in Segatella buccae ATCC 33574

Class: Glycan metabolism. Proteins placed by automatic annotation (unreviewed entries).

Sub-pathway: 2-dehydro-3-deoxy-D-gluconate from pectin
Step 1 of 5: pectinesterase (EC 3.1.1.11). Genes: HMPREF6485_1442 (E6K756)
  [(1->4)-alpha-D-galacturonosyl methyl ester](n) + n H2O = [(1->4)-alpha-D-galacturonosyl](n) + n methanol + n H(+) [RHEA:22380]
Step 4 of 5: 5-dehydro-4-deoxy-D-glucuronate isomerase (EC 5.3.1.17). Genes: kduI (HMPREF6485_0041, E6K356), kduI (HMPREF6485_0812, E6K5H0)
  5-dehydro-4-deoxy-D-glucuronate = 3-deoxy-D-glycero-2,5-hexodiulosonate [RHEA:23896]

Not placed at a step:
Other members. Genes: pel (HMPREF6485_2368, E6K9S5)
